Glycolysis / Gluconeogenesis in Prevotella brunnea
Subsystem of 2508867.3 (emmamglass/ProbioticsAndWomensHealth), a genome-scale metabolic model of Prevotella brunnea. It holds 21 reactions and 25 genes.
The model file names no subsystems; reactions are grouped by the subsystem or pathway that their identifiers have in BiGG, VMH, KEGG or MetaCyc, so a group may be only a fragment of its pathway.
The model names genes by KEGG entries, such as pro:HMPREF0669_00767. These are probably homologs, not this organism's own genes.

1. ATP:oxaloacetate carboxy-lyase (transphosphorylating), EC 4.1.1.49
   Oxaloacetate + ATP <=> Phosphoenolpyruvate + ADP + CO2  (cytosol)
   Genes: pro:HMPREF0669_00767

2. ATP:pyruvate 2-O-phosphotransferase, EC 2.7.1.40
   ADP + Phosphoenolpyruvate + H+ <=> ATP + Pyruvate  (cytosol)
   Genes: mlp:MLM_2537 or pmz:HMPREF0659_A6470

3. pyruvate synthase, EC 1.2.7.-, 1.2.7.1
   CoA + Pyruvate + 2 Oxidizedferredoxin <=> Acetyl-CoA + 2 Reducedferredoxin + CO2 + H+  (cytosol)
   Genes: pdn:HMPREF9137_0542 or pit:PIN17_A1365 or pit:PIN17_A0728 or pfus:ADJ77_03660 or peo:AS203_04280

4. 14-3-2-protein, EC 4.2.1.11
   2-Phospho-D-glycerate <=> H2O + Phosphoenolpyruvate  (cytosol)
   Genes: pit:PIN17_A1797

5. Alpha-D-Glucose-1-Phosphate Phosphohydrolase, EC 3.1.3.10
   Glucose-1-phosphate + H2O => ALPHA-D-GLUCOSE + Phosphate  (cytosol)
   Genes: bzg:C4H11_06625

6. ATP:alpha-D-glucose 6-phosphotransferase, EC 2.7.1.1, 2.7.1.2
   ATP + ALPHA-D-GLUCOSE <=> ADP + H+ + 6-O-phosphonato-alpha-D-glucopyranose  (cytosol)
   Genes: pdn:HMPREF9137_1347

7. RXN-6182, EC 5.3.1.9
   6-O-phosphonato-alpha-D-glucopyranose <=> 6-O-phosphonato-beta-D-fructofuranose  (cytosol)
   Genes: pje:CRM71_05870

8. 6-phosphofructokinase, EC 2.7.1.11
   ATP + 6-O-phosphonato-beta-D-fructofuranose <=> ADP + H+ + 1,6-di-O-phosphonato-beta-D-fructofuranose  (cytosol)
   Genes: pfus:ADJ77_11135

9. 1,6-Diphosphofructose aldolase, EC 4.1.2.13
   1,6-di-O-phosphonato-beta-D-fructofuranose <=> Glycerone-phosphate + Glyceraldehyde3-phosphate  (cytosol)
   Genes: pit:PIN17_A1057

10. Triosephosphate Isomerase, EC 5.3.1.1
   Glyceraldehyde3-phosphate <=> Glycerone-phosphate  (cytosol)
   Genes: peo:AS203_08950

11. 3-phosphoglyceraldehyde dehydrogenase, EC 1.2.1.12, 1.2.1.59
   NAD + Phosphate + Glyceraldehyde3-phosphate <=> NADH + H+ + 1,3-Bisphospho-D-glycerate  (cytosol)
   Genes: pit:PIN17_A1294

12. 3-PGK, EC 2.7.2.3
   ATP + 3-Phosphoglycerate <=> 1,3-Bisphospho-D-glycerate + ADP  (cytosol)
   Genes: pdn:HMPREF9137_2344

13. D-fructose 1,6-diphosphatase, EC 3.1.3.11
   H2O + 1,6-di-O-phosphonato-beta-D-fructofuranose <=> Phosphate + 6-O-phosphonato-beta-D-fructofuranose  (cytosol)
   Genes: pit:PIN17_A1494

14. Phosphoglucomutase, EC 5.4.2.2, 5.4.2.5
   Glucose-1-phosphate <=> D-glucose-6-phosphate  (cytosol)
   Genes: salx:SALLE_v1c03860 or pit:PIN17_0340

15. Glucose-6-Phosphate Isomerase, EC 5.1.3.15, 5.3.1.9
   D-glucose-6-phosphate <=> beta-D-Glucose 6-phosphate  (cytosol)
   Genes: pje:CRM71_05870

16. Glucose-6-Phosphate Isomerase, EC 5.3.1.9
   beta-D-Glucose 6-phosphate <=> D-fructose-6-phosphate  (cytosol)
   Genes: pje:CRM71_05870

17. Glucokinase, EC 2.7.1.1, 2.7.1.2
   beta-D-Glucose + ATP <=> ADP + H+ + beta-D-Glucose 6-phosphate  (cytosol)
   Genes: pdn:HMPREF9137_1347

18. Enzyme N6-(Dihydrolipoyl)Lysine:Nad+ Oxidoreductase; Dihydrolipoyl Dehydrogenase, EC 1.8.1.4
   Dihydrolipoamide-E + NAD <=> Enzyme N6-(lipoyl)lysine + NADH + H+  (cytosol)
   Genes: pit:PIN17_A1430

19. ALCOHOL-DEHYDROG-RXN, EC 1.1.1.1, 1.1.1.71
   Ethanol + NAD <=> Acetaldehyde + NADH + H+  (cytosol)
   Genes: lli:uc509_1501

20. Aldose 1-epimerase, EC 5.1.3.3
   D-Glucose <=> beta-D-Glucose  (cytosol)
   Genes: synp:Syn7502_02178

21. 2-Phospho-D-glycerate 2,3-phosphomutase, EC 5.4.2.1, 5.4.2.11, 5.4.2.12
   3-Phosphoglycerate <=> 2-Phospho-D-glycerate  (cytosol)
   Genes: pit:PIN17_A0343 or pje:CRM71_12930